L-isoleucine biosynthesis in Planctopirus hydrillae

Class: Amino-acid biosynthesis. Proteins placed by automatic annotation (unreviewed entries).

Sub-pathway: 2-oxobutanoate from pyruvate
Step 1 of 3: (R)-citramalate synthase (EC 2.3.3.21). Genes: A6X21_14755 (A0A1C3E4F1)
  pyruvate + acetyl-CoA + H2O = (3R)-citramalate + CoA + H(+) [RHEA:19045]

Sub-pathway: L-isoleucine from 2-oxobutanoate
Step 1 of 4: acetolactate synthase (EC 2.2.1.6). Genes: A6X21_12615 (A0A1C3E651), A6X21_09495 (A0A1C3E7V0)
  2 pyruvate + H(+) = (2S)-2-acetolactate + CO2 [RHEA:25249]
Step 2 of 4: ketol-acid reductoisomerase (NADP(+)) (EC 1.1.1.86); ketol-acid reductoisomerase [NAD(P)(+)] (EC 1.1.1.383). Genes: ilvC (A6X21_12620, A0A1C3E5K8)
  (2R)-2,3-dihydroxy-3-methylbutanoate + NADP(+) = (2S)-2-acetolactate + NADPH + H(+) [RHEA:22068]
  (2R,3R)-2,3-dihydroxy-3-methylpentanoate + NADP(+) = (S)-2-ethyl-2-hydroxy-3-oxobutanoate + NADPH + H(+) [RHEA:13493]
Step 3 of 4: dihydroxy-acid dehydratase (EC 4.2.1.9). Genes: ilvD (A6X21_18325, A0A1C3EKD2)
  (2R,3R)-2,3-dihydroxy-3-methylpentanoate = (S)-3-methyl-2-oxopentanoate + H2O [RHEA:27694]
  (2R)-2,3-dihydroxy-3-methylbutanoate = 3-methyl-2-oxobutanoate + H2O [RHEA:24809]
Step 4 of 4: branched-chain-amino-acid transaminase (EC 2.6.1.42). Genes: ilvE (A6X21_06615, A0A1C3E9S6)
  L-valine + 2-oxoglutarate = 3-methyl-2-oxobutanoate + L-glutamate [RHEA:24813]
  L-leucine + 2-oxoglutarate = 4-methyl-2-oxopentanoate + L-glutamate [RHEA:18321]
  L-isoleucine + 2-oxoglutarate = (S)-3-methyl-2-oxopentanoate + L-glutamate [RHEA:24801]
